# Protein modification > phosphorylation > protein dual-specifity phosphatase families

Organism: Aquilegia oxysepala
Source: MapMan bin assignment (PLAZA 5.0)

Protein modification > phosphorylation > protein dual-specifity phosphatase families > MAP-kinase phosphatase (5):
Aqoxy1G04129, Aqoxy2G03275, Aqoxy3G01259, Aqoxy4G03041, Aqoxy5G03175

Identifier: 18.4.27
Parent bin: Protein modification > phosphorylation
Child terms with annotated genes: Protein modification > phosphorylation > protein dual-specifity phosphatase families > MAP-kinase phosphatase (5)
